Pyruvate fermentation in Nonomuraea zeae

Class: Fermentation. Proteins placed by automatic annotation (unreviewed entries).

Sub-pathway: formate from pyruvate
Step 1 of 1: formate C-acetyltransferase (EC 2.3.1.54). Genes: pflB (ETD85_07885, A0A5S4GX57)
  formate + acetyl-CoA = pyruvate + CoA [RHEA:11844]
